Quinolate metabolism in Pterocles burchelli

Class: Secondary metabolite metabolism. Proteins placed by automatic annotation (unreviewed entries).

Member: aminocarboxymuconate-semialdehyde decarboxylase (EC 4.1.1.45). Genes: Acmsd (PTEBUR_R03832, A0A7K5YC72)
  (2Z,4Z)-2-amino-3-carboxymuconate 6-semialdehyde + H(+) = 2-aminomuconate 6-semialdehyde + CO2 [RHEA:16557]
